7-cyano-7-deazaguanine biosynthesis in Amphritea atlantica

Class: Purine metabolism. Proteins placed by automatic annotation (unreviewed entries).

Member: 6-carboxytetrahydropterin synthase (EC 4.1.2.50). Genes: SAMN03080615_03914 (A0A1H9LFP8)
  7,8-dihydroneopterin 3'-triphosphate + H2O = 6-carboxy-5,6,7,8-tetrahydropterin + triphosphate + acetaldehyde + 2 H(+) [RHEA:27966]
Member: 7-carboxy-7-deazaguanine synthase (EC 4.3.99.3). Genes: queE (SAMN03080615_01322, A0A1H9FLI3)
  6-carboxy-5,6,7,8-tetrahydropterin + H(+) = 7-carboxy-7-carbaguanine + NH4(+) [RHEA:27974]
Member: 7-cyano-7-deazaguanine synthase (EC 6.3.4.20). Genes: queC (SAMN03080615_01392, A0A1H9FR16)
  7-carboxy-7-carbaguanine + NH4(+) + 2 ATP = 7-cyano-7-carbaguanine + 2 AMP + 2 diphosphate + 2 H(+) [RHEA:27982]
